EMBL GEMs Salinispora arenicola CNS 205: Arginine and proline metabolism
Organism: Salinispora arenicola CNS 205
29 reactions and 33 genes.
The model file names no subsystems; reactions are grouped by the subsystem or pathway that their identifiers have in BiGG, VMH, KEGG or MetaCyc, so a group may be only a fragment of its pathway.

reaction | equation | compartment | EC | gene rule | PMID
ACODA: Acetylornithine deacetylase | N2-Acetyl-L-ornithine + H2O -> Acetate + Ornithine | cytosol | 3.5.1.16 | WP_012182472.1 | -
OCBT: Ornithine carbamoyltransferase | Carbamoyl phosphate + Ornithine <-> L-Citrulline + H+ + Phosphate | cytosol | 2.1.3.3 | FB564_RS04450 [WP_012180559_1] or WP_012182074.1 | -
ARGSS: Argininosuccinate synthase | L-Aspartate + ATP + L-Citrulline -> AMP + N(omega)-(L-Arginino)succinate + H+ + Diphosphate | cytosol | 6.3.4.5 | WP_012182076.1 | -
ARGSL: Argininosuccinate lyase | N(omega)-(L-Arginino)succinate <-> L-Arginine + Fumarate | cytosol | 4.3.2.1 | argH [WP_012182077_1] | -
ORNCD: Ornithine cyclodeaminase | Ornithine -> Ammonium + L-Proline | cytosol | 4.3.1.12 | WP_012180570.1 or FB564_RS25015 [WP_012181562_1] | -
PROD2: Proline dehydrogenase | FAD + L-Proline -> 1-Pyrroline-5-carboxylate + FADH2 + H+ | cytosol | 1.5.99.8 | FB564_RS04175 [WP_012180612_1] or WP_018803272.1 | -
P5CD: 1-pyrroline-5-carboxylate dehydrogenase | 1-Pyrroline-5-carboxylate + 2 H2O + NAD+ -> L-Glutamate + H+ + NADH | cytosol | 1.5.1.12 | WP_012181142.1 or WP_018803272.1 | -
ACGS: N-acetylglutamate synthase | Acetyl-CoA + L-Glutamate -> N-Acetyl-L-glutamate + CoA + H+ | cytosol | 2.3.1.1 | FB564_RS02170 [WP_012181064_1] or WP_012181693.1 or WP_012182071.1 | -
ACGK: Acetylglutamate kinase | N-Acetyl-L-glutamate + ATP -> N-Acetyl-L-glutamyl 5-phosphate + ADP | cytosol | 2.7.2.8 | argB [WP_012182072_1] | -
AGPR: N-acetyl-g-glutamyl-phosphate reductase | N-Acetyl-L-glutamate 5-semialdehyde + NADP+ + Phosphate <-> N-Acetyl-L-glutamyl 5-phosphate + H+ + NADPH | cytosol | 1.2.1.38 | WP_012182070.1 | -
ACOTA: Acetylornithine transaminase | N2-Acetyl-L-ornithine + 2-Oxoglutarate <-> N-Acetyl-L-glutamate 5-semialdehyde + L-Glutamate | cytosol | 2.6.1.11 | WP_012181478.1 or WP_012182073.1 | -
NACODA: N-acetylornithine deacetylase | N-Acetyl-L-glutamate 5-semialdehyde + H2O -> Acetate + L-Glutamate 5-semialdehyde | cytosol | - | WP_012182472.1 | -
G5SADs: L-glutamate 5-semialdehyde dehydratase (spontaneous) | L-Glutamate 5-semialdehyde -> 1-Pyrroline-5-carboxylate + H+ + H2O | cytosol | - | none (spontaneous) | -
P5CR: Pyrroline-5-carboxylate reductase | 1-Pyrroline-5-carboxylate + 2 H+ + NADPH -> NADP+ + L-Proline | cytosol | 1.5.1.2 | proC [WP_012183590_1] | -
P5CRx: Pyrroline-5-carboxylate reductase(nadh) | 1-Pyrroline-5-carboxylate + 2 H+ + NADH -> NAD+ + L-Proline | cytosol | 1.5.99.8 | proC [WP_012183590_1] | -
GLU5K: Glutamate 5-kinase | ATP + L-Glutamate -> ADP + L-Glutamate 5-phosphate | cytosol | 2.7.2.11 | WP_018586936.1 | -
G5SD: Glutamate-5-semialdehyde dehydrogenase | L-Glutamate 5-phosphate + H+ + NADPH -> L-Glutamate 5-semialdehyde + NADP+ + Phosphate | cytosol | 1.2.1.41 | WP_012180659.1 | -
G5SD2: Glutamate 5 semialdehyde dehydrogenase | L-Glutamate 5-phosphate + H+ + NADH -> L-Glutamate 5-semialdehyde + NAD+ + Phosphate | cytosol | 1.2.1.41 | WP_012180659.1 | -
ORNTA: Ornithine transaminase | 2-Oxoglutarate + Ornithine -> L-Glutamate + L-Glutamate 5-semialdehyde | cytosol | 2.6.1.13 | WP_012181478.1 or WP_012184082.1 | -
ADMDC: Adenosylmethionine decarboxylase | S-Adenosyl-L-methionine + H+ -> S-Adenosylmethioninamine + CO2 | cytosol | 4.1.1.50 | - | -
SPMS: Spermidine synthase | S-Adenosylmethioninamine + Putrescine -> 5-Methylthioadenosine + H+ + Spermidine | cytosol | 2.5.1.16 | WP_012180374.1 | -
MTAN: Methylthioadenosine nucleosidase | 5-Methylthioadenosine + H2O -> 5-Methylthio-D-ribose + Adenine | cytosol | 3.2.2.9 | WP_012182228.1 | -
AMPTASEPG: Aminopeptidase (pro-gly) | H2O + L-Prolinylglycine -> Glycine + L-Proline | cytosol | - | WP_012180889.1 | -
CBPS: Carbamoyl-phosphate synthase (glutamine-hydrolysing) | 2 ATP + L-Glutamine + H2O + Bicarbonate -> 2 ADP + Carbamoyl phosphate + L-Glutamate + 2 H+ + Phosphate | cytosol | 6.3.5.5 | WP_012182038.1 or WP_012182039.1 | -
PTRCTA: Putrescine Transaminase | 2-Oxoglutarate + Putrescine -> 4-Aminobutanal + L-Glutamate | cytosol | 2.6.1.82 | - | -
ABUTD: Aminobutyraldehyde dehydrogenase | 4-Aminobutanal + H2O + NAD+ -> 4-Aminobutanoate + 2 H+ + NADH | cytosol | 1.2.1.3 | WP_012180484.1 or WP_012181000.1 | -
ABTA: 4-aminobutyrate transaminase | 4-Aminobutanoate + 2-Oxoglutarate -> L-Glutamate + Succinic semialdehyde | cytosol | 2.6.1.19 | WP_012181478.1 or WP_012183085.1 | -
SSALx: Succinate-semialdehyde dehydrogenase (NAD) | H2O + NAD+ + Succinic semialdehyde -> 2 H+ + NADH + Succinate | cytosol | 1.2.1.24 | WP_012181124.1 or WP_012181936.1 or (WP_012181918.1 and WP_012184030.1) | -
SSALy: Succinate-semialdehyde dehydrogenase (NADP) | H2O + NADP+ + Succinic semialdehyde -> 2 H+ + NADPH + Succinate | cytosol | 1.2.1.79 | WP_012181124.1 or WP_012181918.1 or WP_012181936.1 or WP_012184030.1 or (WP_012181918.1 and WP_012184030.1) | -